HNRNPM
Organism: Homo sapiens
Evidence: text mining, prediction, high-throughput screens or automatic expansion of pathway diagrams; not curated as such by hand
Identifier: P52272
Protein name: Heterogeneous nuclear ribonucleoprotein M

Text-mined or predicted regulation:
1. Transcription factors without a cited paper, each regulates transcription of HNRNPM: CEBPA, CTCF, E2F4, ESR1, ETS1, FOS, FOXA1, SPI1 [PAZAR, DoRothEA confidence D]; GLYR1, SMAD5, SNAPC4, STAT5B [ReMap, DoRothEA confidence D]; USF1 [ENCODE-proximal]